5-phospho-alpha-D-ribose 1-diphosphate biosynthesis in Proteus myxofaciens ATCC 19692

Class: Metabolic intermediate biosynthesis. Proteins placed by automatic annotation (unreviewed entries).

Sub-pathway: 5-phospho-alpha-D-ribose 1-diphosphate from D-ribose 5-phosphate (route I)
Step 1 of 1: ribose-phosphate diphosphokinase (EC 2.7.6.1). Genes: prs (M983_0206, A0A198GMG1)
  D-ribose 5-phosphate + ATP = 5-phospho-alpha-D-ribose 1-diphosphate + AMP + H(+) [RHEA:15609]

Not placed at a step:
Member: phosphopentomutase (EC 5.4.2.7). Genes: deoB (M983_1229, A0A198G793)
  2-deoxy-alpha-D-ribose 1-phosphate = 2-deoxy-D-ribose 5-phosphate [RHEA:27658]
  alpha-D-ribose 1-phosphate = D-ribose 5-phosphate [RHEA:18793]
